Pathway: Carotenoid biosynthesis - Chryseobacterium gleum
KEGG pathway cgle00906
Organism: Chryseobacterium gleum (Prokaryotes > Bacteria > Bacteroidota > Chryseobacterium)
The steps and any description are KEGG's general ones. This genome's genes are matched to them by orthology.
Class: Metabolism > Metabolism of terpenoids and polyketides

Lycopene biosynthesis, geranylgeranyl-PP => lycopene (module M00097, complete in this genome)
1) Geranylgeranyl diphosphate => Prephytoene diphosphate. 2 Geranylgeranyl diphosphate <=> Diphosphate + Prephytoene diphosphate (R02065, EC 2.5.1.32). Catalysed by 15-cis-phytoene synthase: crtM (NCTC11432_00174).
2) Prephytoene diphosphate => 15-cis-Phytoene. Prephytoene diphosphate <=> Diphosphate + 15-cis-Phytoene (R04218, EC 2.5.1.32). Catalysed by 15-cis-phytoene synthase: crtM.
3) 15-cis-Phytoene => 15,9'-dicis-Phytofluene. Reaction R09653. No gene is listed for this step.
4) 15,9'-dicis-Phytofluene => 9,15,9'-tricis-zeta-Carotene. Reaction R09654. No gene is listed for this step.
5) 9,15,9'-tricis-zeta-Carotene => 9,9'-dicis-zeta-Carotene. Reaction R09655. No gene is listed for this step.
6) 9,9'-dicis-zeta-Carotene => 7,9,9'-tricis-Neurosporene. Reaction R09656. No gene is listed for this step.
7) 7,9,9'-tricis-Neurosporene => 7,9,7',9'-tetracis-Lycopene. Reaction R09658. No gene is listed for this step.
8) 7,9,7',9'-tetracis-Lycopene => Lycopene. Reaction R07512. No gene is listed for this step.
9) From the product of step 2: 15-cis-Phytoene => all-trans-Phytofluene. 15-cis-Phytoene + Acceptor <=> all-trans-Phytofluene + Reduced acceptor (R09692, EC 1.3.99.28, 1.3.99.29, 1.3.99.31). Catalysed by phytoene desaturase: crtN (NCTC11432_00173).
10) all-trans-Phytofluene => all-trans-zeta-Carotene. all-trans-Phytofluene + Acceptor <=> all-trans-zeta-Carotene + Reduced acceptor (R04787, EC 1.3.99.28, 1.3.99.29, 1.3.99.31). Catalysed by phytoene desaturase: crtN.
11) all-trans-zeta-Carotene => all-trans-Neurosporene. all-trans-zeta-Carotene + Reduced acceptor + Oxygen <=> all-trans-Neurosporene + 2 H2O + Acceptor (R04798, EC 1.3.99.26, 1.3.99.28, 1.3.99.31). Catalysed by phytoene desaturase: crtN.
12) all-trans-Neurosporene => Lycopene. all-trans-Neurosporene + Reduced acceptor + Oxygen <=> Lycopene + Acceptor + 2 H2O (R04800, EC 1.3.99.26, 1.3.99.31). Catalysed by phytoene desaturase: crtN.

Zeaxanthin biosynthesis, lycopene => beta-carotene => zeaxanthin (module M01045, partly present)
1) Lycopene => gamma-Carotene. Reaction R05341. No gene is listed for this step.
2) gamma-Carotene => beta-Carotene. Reaction R03824. No gene is listed for this step.
3) beta-Carotene => beta-Cryptoxanthin. beta-Carotene + 2 Reduced ferredoxin + H+ + Oxygen <=> beta-Cryptoxanthin + 2 Oxidized ferredoxin + H2O (R07558, EC 1.14.15.24). Catalysed by beta-carotene 3-hydroxylase: NCTC11432_00176.
4) beta-Cryptoxanthin => Zeaxanthin. beta-Cryptoxanthin + 2 Reduced ferredoxin + H+ + Oxygen <=> Zeaxanthin + 2 Oxidized ferredoxin + H2O (R07559, EC 1.14.15.24). Catalysed by beta-carotene 3-hydroxylase: NCTC11432_00176.

Further reactions
* alpha-Carotene => Zeinoxanthin. alpha-Carotene + 2 Reduced ferredoxin + H+ + Oxygen <=> Zeinoxanthin + 2 Oxidized ferredoxin + H2O (R07530, EC 1.14.15.24). Catalysed by beta-carotene 3-hydroxylase: NCTC11432_00176.
* Canthaxanthin => Phoenicoxanthin. Canthaxanthin + 2 Reduced ferredoxin + H+ + Oxygen <=> Phoenicoxanthin + 2 Oxidized ferredoxin + H2O (R07568, EC 1.14.15.24). Catalysed by beta-carotene 3-hydroxylase: NCTC11432_00176.
* Phoenicoxanthin => Astaxanthin. Phoenicoxanthin + 2 Reduced ferredoxin + H+ + Oxygen <=> Astaxanthin + 2 Oxidized ferredoxin + H2O (R07572, EC 1.14.15.24). Catalysed by beta-carotene 3-hydroxylase: NCTC11432_00176.
* Prephytoene diphosphate => 15-cis-Phytoene. Prephytoene diphosphate <=> all-trans-Phytoene + Diphosphate (R07270, EC 2.5.1.32). Catalysed by 15-cis-phytoene synthase: crtM.
* alpha-Cryptoxanthin => Lutein. alpha-Cryptoxanthin + 2 Reduced ferredoxin + H+ + Oxygen <=> Lutein + 2 Oxidized ferredoxin + H2O (R07851, EC 1.14.15.24). Catalysed by beta-carotene 3-hydroxylase: NCTC11432_00176.
* Echinenone => 3'-Hydroxyechinenone. Echinenone + 2 Reduced ferredoxin + H+ + Oxygen <=> 3'-Hydroxyechinenone + 2 Oxidized ferredoxin + H2O (R07561, EC 1.14.15.24). Catalysed by beta-carotene 3-hydroxylase: NCTC11432_00176.
* 3'-Hydroxyechinenone => Adonixanthin. 3'-Hydroxyechinenone + 2 Reduced ferredoxin + H+ + Oxygen <=> Adonixanthin + 2 Oxidized ferredoxin + H2O (R07569, EC 1.14.15.24). Catalysed by beta-carotene 3-hydroxylase: NCTC11432_00176.
* Echinenone => 3-Hydroxyechinenone. Echinenone + 2 Reduced ferredoxin + H+ + Oxygen <=> 3-Hydroxyechinenone + 2 Oxidized ferredoxin + H2O (R07562, EC 1.14.15.24). Catalysed by beta-carotene 3-hydroxylase: NCTC11432_00176.
* 3-Hydroxyechinenone => Adonixanthin. 3-Hydroxyechinenone + 2 Reduced ferredoxin + H+ + Oxygen <=> Adonixanthin + 2 Oxidized ferredoxin + H2O (R07570, EC 1.14.15.24). Catalysed by beta-carotene 3-hydroxylase: NCTC11432_00176.

Modules complete in this genome
* Lycopene biosynthesis, geranylgeranyl-PP => lycopene (M00097)
